Cobalamin transport and metabolism - Beijerinckia indica
KEGG pathway bid04980
Organism: Beijerinckia indica (Prokaryotes > Bacteria > Alphaproteobacteria > Beijerinckia)
Derived from the reference map by orthology, which does not show that the pathway is active here.
Class: Organismal Systems > Digestive system

Interactions and regulation (reference wiring, genes placed by orthology)
Key: -> activation, -| inhibition, => induced expression, =| repressed expression, --- binding, -+- dissociation, ..> indirect effect, -/- lost interaction, ... state change.
Bind_0149 [MMAB] -> Cob(II)alamin (binding/association)
Cobamide coenzyme -> Bind_2199 [MUT]/Bind_2200 [MUT]

Genes
Bind_0149: ATP--cobalamin adenosyltransferase [K00798; EC 2.5.1.17]
Bind_2199: methylmalonyl-CoA mutase, large subunit [K01847; EC 5.4.99.2]
Bind_2200: Methylmalonyl-CoA mutase [K01847; EC 5.4.99.2]
Bind_1123: methionine synthase [K00548; EC 2.1.1.13]
